Organism: Eragrostis curvula
Source: MapMan bin assignment (PLAZA 5.0)

Genes assigned to this bin (2):
- EJB05_15209
- EJB05_04055

MapMan bin: Protein biosynthesis > ribosome biogenesis > small ribosomal subunit (SSU) > SSU proteome > component RPS18
Identifier: 17.1.3.1.20
Parent bin: Protein biosynthesis > ribosome biogenesis > small ribosomal subunit (SSU) > SSU proteome
